Regulon: LOC105164958 targets
Species: Sesamum indicum
Database: PlantRegMap
Method: promoter motif matches that lie in conserved elements or pass the FunTFBS conservation filter

Targets with a functional binding site (FunTFBS) (1):
LOC105171896

Targets with a motif in a conserved element (14):
LOC105161473, LOC105161626, LOC105163061, LOC105163228, LOC105167873, LOC105168109, LOC105168409, LOC105170646, LOC105173058, LOC105173939, LOC105175579, LOC105176313, LOC105176504, TRNAN-GUU
